A KEGG organism pathway
Organism: Brassica oleracea (wild cabbage) (Eukaryotes > Plants > Eudicots > Mustard family)
Projected from a reference pathway through KEGG orthologs, so not all of it need apply to this organism.

## Reactions
  1-Methylxanthine => 1-Methyluric acid. 1-Methylxanthine + H2O + Oxygen <=> 1-Methyluric acid + Hydrogen peroxide (R07942, EC 1.17.3.2). Catalysed by xanthine dehydrogenase/oxidase: 106318433, 106341371.
  1,3,7-Trimethyluric acid => 3,6,8-Trimethylallantoin. 1,3,7-Trimethyluric acid + Oxygen + 2 H2O <=> 3,6,8-Trimethylallantoin + CO2 + Hydrogen peroxide (R07981, EC 1.7.3.3). Catalysed by urate oxidase: 106301645.
  1,7-Dimethylxanthine => 1,7-Dimethyluric acid. 1,7-Dimethylxanthine + Oxygen + H2O <=> 1,7-Dimethyluric acid + Hydrogen peroxide (R07977, EC 1.17.3.2). Catalysed by xanthine dehydrogenase/oxidase: 106318433, 106341371.
  Theobromine => 3,7-Dimethyluric acid. Theobromine + H2O + Oxygen <=> 3,7-Dimethyluric acid + Hydrogen peroxide (R07978, EC 1.17.3.2). Catalysed by xanthine dehydrogenase/oxidase: 106318433, 106341371.
  7-Methylxanthine => 7-Methyluric acid. 7-Methylxanthine + Oxygen + H2O <=> 7-Methyluric acid + Hydrogen peroxide (R07979, EC 1.17.3.2). Catalysed by xanthine dehydrogenase/oxidase: 106318433, 106341371.

The pathway described above: Caffeine metabolism - Brassica oleracea (wild cabbage)
KEGG pathway boe00232
Class: Metabolism > Biosynthesis of other secondary metabolites
